Organism: Arcanobacterium haemolyticum DSM 20595. Proteins placed by automatic annotation (unreviewed entries).

Member: deoxyribokinase (EC 2.7.1.229). Genes: deoK (Arch_1729, D7BL81)
  2-deoxy-D-ribose + ATP = 2-deoxy-D-ribose 5-phosphate + ADP + H(+) [RHEA:30871]

Pathway: D-ribose degradation (carbohydrate metabolism) in Arcanobacterium haemolyticum DSM 20595.
